EMBL GEMs Mycobacterium doricum DSM 44339: Valine, leucine, and isoleucine metabolism
Organism: Mycobacterium doricum DSM 44339
14 reactions and 12 genes.
The model file names no subsystems; reactions are grouped by the subsystem or pathway that their identifiers have in BiGG, VMH, KEGG or MetaCyc, so a group may be only a fragment of its pathway.

reaction | equation | compartment | EC | gene rule | PMID
ACLS: Acetolactate synthase | H+ + 2 Pyruvate -> (S)-2-Acetolactate + CO2 | cytosol | 2.2.1.6 | WP_085188958.1 and WP_085188960.1 | -
DHAD1: Dihydroxy-acid dehydratase (2,3-dihydroxy-3-methylbutanoate) | (R)-2,3-Dihydroxy-3-methylbutanoate -> 3-Methyl-2-oxobutanoate + H2O | cytosol | 4.2.1.9 | WP_085189295.1 or WP_085192663.1 | -
IPPS: 2-isopropylmalate synthase | 3-Methyl-2-oxobutanoate + Acetyl-CoA + H2O -> 3-Carboxy-3-hydroxy-4-methylpentanoate + CoA + H+ | cytosol | 2.3.3.13 | WP_085191915.1 | -
IPPMIb: 2-isopropylmalate hydratase | 2-Isopropylmaleate + H2O <-> 3-Carboxy-3-hydroxy-4-methylpentanoate | cytosol | 4.2.1.33 | WP_085188937.1 and WP_085188938.1 | -
VALTA: Valine transaminase | 2-Oxoglutarate + L-Valine <-> 3-Methyl-2-oxobutanoate + L-Glutamate | cytosol | 2.6.1.6 | WP_085191263.1 | -
ILETA: Isoleucine transaminase | 2-Oxoglutarate + L-Isoleucine <-> (S)-3-Methyl-2-oxopentanoate + L-Glutamate | cytosol | 2.6.1.42 | WP_085191263.1 | -
LEUTA: Leucine transaminase | 2-Oxoglutarate + L-Leucine <-> 4-Methyl-2-oxopentanoate + L-Glutamate | cytosol | 2.6.1.67 | WP_085191263.1 | -
IPMD: 3-isopropylmalate dehydrogenase | 3-Carboxy-2-hydroxy-4-methylpentanoate + NAD+ -> 3-Carboxy-4-methyl-2-oxopentanoate + H+ + NADH | cytosol | 1.1.1.85 | WP_085189124.1 | -
OMCDC: 2-Oxo-4-methyl-3-carboxypentanoate decarboxylation | 3-Carboxy-4-methyl-2-oxopentanoate + H+ -> 4-Methyl-2-oxopentanoate + CO2 | cytosol | 1.1.1.85 | none (spontaneous) | -
IPPMIa: 3-isopropylmalate dehydratase | 3-Carboxy-2-hydroxy-4-methylpentanoate <-> 2-Isopropylmaleate + H2O | cytosol | 4.2.1.33 | WP_085188937.1 and WP_085188938.1 | -
THRD_L: L-threonine deaminase | L-Threonine -> 2-Oxobutanoate + Ammonium | cytosol | 4.3.1.19 | WP_085187189.1 or WP_085187744.1 | -
ACHBS: 2-aceto-2-hydroxybutanoate synthase | 2-Oxobutanoate + H+ + Pyruvate -> (S)-2-Aceto-2-hydroxybutanoate + CO2 | cytosol | 2.2.1.6 | - | -
KARA2: Ketol-acid reductoisomerase (2-Acetolactate) | (S)-2-Aceto-2-hydroxybutanoate + H+ + NADPH <-> (R)-2,3-Dihydroxy-3-methylpentanoate + NADP+ | cytosol | 1.1.1.86 | WP_085188956.1 | -
DHAD2: Dihydroxy-acid dehydratase (2,3-dihydroxy-3-methylpentanoate) | (R)-2,3-Dihydroxy-3-methylpentanoate -> (S)-3-Methyl-2-oxopentanoate + H2O | cytosol | 4.2.1.9 | WP_085189295.1 | -

Genes: WP_085188958.1, WP_085188960.1, WP_085189295.1, WP_085192663.1, WP_085191263.1, WP_085189124.1, WP_085188937.1, WP_085188938.1, WP_085191915.1, WP_085188956.1, WP_085187189.1, WP_085187744.1